# Protein homeostasis > ubiquitin-proteasome system > ubiquitin-fold protein conjugation > RING E3 ubiquitin ligase activities > RING-HC-class > E3 ubiquitin ligase *(HUB)

Organism: Solanum tuberosum
Source: MapMan bin assignment (Mercator4 v7, UniTato)

Genes assigned to this bin (2):
- Soltu.DM.01G001590
- Soltu.DM.11G010670

Identifier: 19.2.2.8.2.5
Parent bin: Protein homeostasis > ubiquitin-proteasome system > ubiquitin-fold protein conjugation > RING E3 ubiquitin ligase activities > RING-HC-class
